Organism: Rosa multiflora
Source: RmultifloraCyc enzyme list, placed on PMN pathways by enzyme name (computationally predicted pathway/genome database)

Reactions in order:
1. prenyl diphosphate + 3-methylbut-3-en-1-yl diphosphate => geranyl diphosphate + diphosphate (EC 2.5.1.1)
   enzyme: geranyl diphosphate synthase, encoded by RMU_SC0028154.1_G000001, RMU_CO8033610.1_G000001, RMU_SC0013610.1_G000007, RMU_SC0013610.1_G000008

Genes (4): RMU_SC0028154.1_G000001, RMU_CO8033610.1_G000001, RMU_SC0013610.1_G000007, RMU_SC0013610.1_G000008

Pathway name: geranyl diphosphate biosynthesis

Identifier: PWY-5122
Synonyms: GPP biosynthesis
Pathway class: All-trans Polyprenyl Diphosphate Biosynthesis
Linked pathways: 3-methylbut-3-en-1-yl diphosphate -> methylerythritol phosphate pathway I
Evidence in the reference record: experimental

Summary (from the reference record of this pathway):
General Information: geranyl diphosphate (geranyl pyrophosphate, GPP) is the universal precursor of several classes of compounds, including the monoterpenes, a diverse group of compounds crucial for numerous biological roles. In plants monoterpenes are involved in defence against herbivores and pathogens, allelopathic interactions and pollination. Monoterpenes are also amongst the most important constituents of flavorings and fragrances for human consumption and can serve as therapeutic agents in human medicine (for review see [PMID 11069698]). GPP is produced by geranyl pyrophosphate synthases which catalyze the condensation of 3-methylbut-3-en-1-yl diphosphate (isopentenyl pyrophosphate, IPP) with prenyl diphosphate (dimethylallyl pyrophosphate, DMAPP) following a head-to-tail mechanism. In plants GPP is synthesized in plastids; IPP and DMAPP originate from the methylerythritol phosphate pathway I.
